Organism: Camellia sinensis var. sinensis. Proteins placed by automatic annotation (unreviewed entries).

Sub-pathway: S-adenosyl-L-methionine from L-methionine
Step 1 of 1: methionine adenosyltransferase (EC 2.5.1.6). Genes: TEA_006058 (A0A4S4D137), TEA_011225 (A0A4S4DQC0), TEA_017172 (A0A4S4ENG2)
  L-methionine + ATP + H2O = S-adenosyl-L-methionine + phosphate + diphosphate [RHEA:21080]

Pathway: S-adenosyl-L-methionine biosynthesis (amino-acid biosynthesis) in Camellia sinensis var. sinensis.
